Organism: Asparagus officinalis
Source: MapMan bin assignment (PLAZA 5.0)

Genes assigned to this bin (1):
- evm.TU.AsparagusV1_08.3634.V1.1

MapMan bin: Amino acid metabolism > biosynthesis > glutamate family > histidine > imidazoleglycerol-phosphate synthase
Identifier: 4.1.1.2.5
Parent bin: Amino acid metabolism > biosynthesis > glutamate family > histidine
